L-phenylalanine degradation in Flavobacterium psychrotolerans

Class: Amino-acid degradation. Proteins placed by automatic annotation (unreviewed entries).

Other members. Genes: fahA (DB895_05595, A0A2U1JLL7)
